EMBL GEMs Rhodococcus yunnanensis NBRC 103083: genome-scale metabolic model of Rhodococcus yunnanensis NBRC 103083
Built automatically with CarveMe from the RefSeq genome (Machado et al. 2018, PMID 30192979).

The model has 1647 reactions, 1163 metabolites and 1040 genes. Metabolites by compartment: cytosol 859, extracellular space 157, periplasm 147.
The model file names no subsystems; reactions are grouped by the subsystem or pathway that their identifiers have in BiGG, VMH, KEGG or MetaCyc, so a group may be only a fragment of its pathway.

Subsystems (reactions, genes):
- Exchange and demand reactions: 158, 0
- Cofactor and Prosthetic Group Biosynthesis: 137, 129
- Transport, Inner Membrane: 131, 92
- Cell Envelope Biosynthesis: 117, 50
- Alternate Carbon Metabolism: 96, 105
- Transport: 91, 87
- Glycerophospholipid metabolism: 84, 20
- Nucleotide Salvage Pathway: 84, 69
- Transport, Outer Membrane Porin: 53, 1
- Membrane Lipid Metabolism: 50, 33
- Transport, extracellular: 34, 22
- Arginine and proline metabolism: 29, 36
- Glycolysis / Gluconeogenesis: 23, 33
- Purine and Pyrimidine Biosynthesis: 22, 25
- Valine, leucine, and isoleucine metabolism: 21, 22
- Reactions with no subsystem: 21, 16
- Tyrosine, Tryptophan, and Phenylalanine Metabolism: 20, 25
- Aromatic Compounds Degradation, Toluene Pathway: 19, 9
- Oxidative Phosphorylation: 19, 35
- Inorganic Ion Transport and Metabolism: 19, 16
- Methionine Metabolism: 18, 14
- Folate Metabolism: 16, 15
- Threonine and Lysine Metabolism: 14, 21
- Citric Acid Cycle: 13, 20
- Pyruvate metabolism: 12, 21
- Histidine metabolism: 12, 13
- Fatty Acid Metabolism: 12, 8
- Aromatic Compounds Degradation, B Ketoadipate pathway: 11, 15
- Aromatic Compound degradation: 11, 8
- Pentose phosphate pathway: 11, 14
- Carbohydrates and related molecules: 10, 4
- Membrane Metabolism: 10, 2
- Transport, Outer Membrane: 9, 1
- Cysteine Metabolism: 9, 15
- Glycine and Serine Metabolism: 9, 13
- Nitrogen metabolism: 8, 7
- Redox Metabolism: 8, 12
- Phosphate and sulfur: 8, 2
- Anaplerotic Reactions: 8, 8
- 4 hydroxyphenylacetate catabolism: 7, 8
- Alanine and Aspartate Metabolism: 7, 13
- Vitamins and Cofactor Biosynthesis: 6, 4
- Amino acids and related molecules: 6, 4
- Sulfur metabolism: 6, 4
- Methylglyoxal Metabolism: 6, 8
- Lysine metabolism: 6, 10
- Fatty acid activation: 6, 9
- Lipids: 5, 5
- Murein Recycling: 5, 2
- Valine, leucine and isoleucine degradation: 5, 4
- Glutamate metabolism: 5, 6
- PHAs Metabolism: 4, 1
- Pyrimidine metabolism: 4, 2
- Polyprenyl Metabolism: 4, 1
- Putative Transporters: 4, 2
- Glyoxylate Metabolism: 4, 3
- Central Metabolism: 4, 6
- Aromatic Acid Breakdown: 3, 5
- Tyrosine metabolism: 3, 3
- Fatty Acid Degradation: 3, 10
- Propanoate metabolism: 3, 14
- Butanoate metabolism: 3, 5
- Nucleotide Metabolism: 3, 3
- TCA cycle: 3, 8
- Amino Acid Metabolism: 3, 5
- Glycerolipid metabolism: 3, 7
- Membrane bioenergetics: 3, 3
- Galactose metabolism: 3, 0
- Glyoxylate and dicarboxylate metabolism: 3, 5
- Glycine, serine, alanine, and threonine metabolism: 3, 3
- Fructose and mannose metabolism: 3, 3
- Murein Biosynthesis: 3, 4
- Phenylalanine metabolism: 3, 5
- Glycolysis: 2, 2
- Nucleotides: 2, 2
- Purine synthesis: 2, 1
- 1 2 Propanediol Catabolism: 2, 1
- Glycine, serine and threonine metabolism: 2, 2
- Alternate Carbon and Nitrogen source, Amines and Polyamines Metabolism: 2, 2
- Starch and sucrose metabolism: 2, 2
- Transport, ABC system: 2, 8
- Folate biosynthesis: 2, 0
- Riboflavin metabolism: 2, 3
- Photosynthesis: 2, 1
- Channel-type facilitator: 2, 6
- Sugar Metabolism: 2, 2
- NAD Metabolism: 2, 1
- Biomass and maintenance functions: 2, 3
- Gluconeogenesis: 2, 4
- Respiration: 2, 2
- Cofactor Metabolism: 2, 2
- Benzoate degradation: 1, 2
- Urea cycle and metabolism of amino groups: 1, 1
- Aminosugars metabolism: 1, 1
- Vitamins & Cofactor Biosynthesis: 1, 1
- IMP Biosynthesis: 1, 3
- Ubiquinone Biosynthesis: 1, 1
- Other Amino Acid Metabolism: 1, 2
- UTP/CTP de novo Synthesis: 1, 1
- Phenylacetyl-CoA pathway: 1, 3
- Methane metabolism: 1, 2
- One carbon pool by folate: 1, 1
- Calvin cycle/Pentose phosphate pathway: 1, 0
- Glutathione metabolism: 1, 1
- Citrate cycle (TCA cycle): 1, 1
- Respiratory chain: 1, 0
- Inositol phosphate metabolism: 1, 1
- Inositol Metabolism: 1, 2
- Energy Metabolism: 1, 1
- Nicotinate and nicotinamide metabolism: 1, 1
- Purine metabolism: 1, 1
- Other: 1, 0
- Nitrite metabolism: 1, 1
- Photorespiration/Glyoxylate Degredation: 1, 0
- CoA Biosynthesis: 1, 1
- Vitamin B6 metabolism: 1, 1
- Pyridoxine Metabolism: 1, 1
- Secondary transporters: 1, 0
- Oxidoreduction of electron transfer metabolites: 1, 1
- Cofactor and Prosthetic Group Metabolism: 1, 4
- Thiamine metabolism: 1, 1
- Tryptophan metabolism: 1, 4
- Nucleotides and nucleic acids: 1, 4

Biomass reaction Biomass reaction: 0.000215957 10-Formyltetrahydrofolate + 0.497466 L-Alanine + 0.000215957 S-Adenosyl-L-methionine + 0.286451 L-Arginine + 0.233442 L-Asparagine + 0.233442 L-Aspartate + 52.4155 ATP + 0.00504062 Calcium + 0.00504062 Chloride + 0.000557809 Coenzyme A + 9.68419e-05 Co2+ + 0.129292 CTP + 0.000686609 Cu2+ + 0.0886878 L-Cysteine + 0.0253397 DATP + 0.0261638 DCTP + 0.0261638 DGTP + 0.0253397 DTTP + 0.000215957 Flavin adenine dinucleotide oxidized + 0.00650293 Fe2+ + 0.00756142 Fe3+ + 0.254849 L-Glutamine + 0.254849 L-Glutamate + 0.59329 Glycine + 0.208303 GTP + 47.0666 H2O + 0.0917461 L-Histidine + 0.281354 L-Isoleucine + 0.189029 Potassium + 0.436303 L-Leucine + 0.332324 L-Lysine + 0.148832 L-Methionine + 0.00840103 Magnesium + 0.000215957 5,10-Methylenetetrahydrofolate + 0.000669178 Mn2+ + 9.68419e-05 Menaquinol 8 + 0.00177318 Nicotinamide adenine dinucleotide + 0.000432883 Nicotinamide adenine dinucleotide phosphate + 0.179414 L-Phenylalanine + 0.214074 L-Proline + 0.000215957 Pyridoxal 5'-phosphate + 0.000215957 Riboflavin + 0.208977 L-Serine + 0.004201 Sulfate + 0.000215957 5,6,7,8-Tetrahydrofolate + 0.000215957 Thiamine diphosphate + 0.245675 L-Threonine + 0.0550478 L-Tryptophan + 0.133541 L-Tyrosine + 0.0968419 Undecaprenyl-diphospho-N-acetylmuramoyl-(N-acetylglucosamine)-L-ala-D-glu-meso-2,6-diaminopimeloyl-D-ala-D-ala + 0.139553 UTP + 0.409798 L-Valine + 0.000330231 Zinc => 52.2462 ADP + 52.2462 H+ + 52.242 Phosphate + 0.749462 Diphosphate